Pathway: Caprolactam degradation - Cupriavidus gilardii
KEGG pathway cgd00930
Organism: Cupriavidus gilardii (Prokaryotes > Bacteria > Betaproteobacteria > Cupriavidus)
Genes are placed on KEGG's reference pathway by orthology. The organism may not use every step.
Class: Metabolism > Xenobiotics biodegradation and metabolism

[Reactions]
  epsilon-Caprolactone => 6-Hydroxyhexanoic acid. epsilon-Caprolactone + H2O <=> 6-Hydroxyhexanoic acid (R03751, EC 3.1.1.17). Catalysed by gluconolactonase: CR3_4201.
  Adipyl-CoA => 5-Carboxy-2-pentenoyl-CoA. Adipyl-CoA + FAD <=> 5-Carboxy-2-pentenoyl-CoA + FADH2 (R06943, EC 1.3.99.-). Catalysed by acyl-CoA dehydrogenase: CR3_3611.
  5-Carboxy-2-pentenoyl-CoA => (3S)-3-Hydroxyadipyl-CoA. 5-Carboxy-2-pentenoyl-CoA + H2O <=> (3S)-3-Hydroxyadipyl-CoA (R06942, EC 4.2.1.17). Catalysed by enoyl-CoA hydratase: echA (CR3_2437).
